gamma-glutamyl cycle in Chrysoparadoxa australica
Subsystem of phaeogem Chrysoparadoxa australica, a genome-scale metabolic model of Chrysoparadoxa australica. It holds 3 reactions and 24 genes.

- glutathione + a proteinogenic amino acid -> an α-(γ-L-glutamyl)-L-amino acid + L-cysteinylglycine in the cytosol. RXN-6601, encoded by C_australica_Contig_7923_1_1 and C_australica_Contig_13095_1_1 and C_australica_Contig_4472_2_1 and C_australica_Contig_3221_1_1 and C_australica_Contig_21726_1_1 and C_australica_Contig_5286_1_1 and C_australica_Contig_416_7_4.
- an α-(γ-L-glutamyl)-L-amino acid -> an L-amino acid + 5-oxo-L-proline in the cytosol. gamma-glutamylcyclotransferase, encoded by (C_australica_Contig_267_2_3 and C_australica_Contig_5858_1_1 and C_australica_Contig_7834_1_1) or (C_australica_Contig_267_2_3) or (C_australica_Contig_5858_1_1 and C_australica_Contig_7834_1_1) or (C_australica_Contig_2833_1_1).
- ATP + 5-oxo-L-proline + 2 H2O -> H+ + L-glutamate + phosphate + ADP in the cytosol. 5-Oxoproline amidohydrolase (ATP-hydrolysing), encoded by (C_australica_Contig_1769_2_1) or (C_australica_Contig_16939_1_1 and C_australica_Contig_96_10_1) or (C_australica_Contig_13597_1_1 and C_australica_Contig_4813_1_1 and C_australica_Contig_9355_1_1 and C_australica_Contig_3595_1_1) or (C_australica_Contig_320_11_2) or (C_australica_Contig_9355_1_1 and C_australica_Contig_2661_1_1 and C_australica_Contig_3595_1_1 and C_australica_Contig_13597_1_1 and C_australica_Contig_4813_1_1) or (C_australica_Contig_2661_1_1) or (C_australica_Contig_9355_1_1 and C_australica_Contig_2661_1_1 and C_australica_Contig_3595_1_1 and C_australica_Contig_509_5_66 and C_australica_Contig_13597_1_1 and C_australica_Contig_4813_1_1) or (C_australica_Contig_10324_1_1) or (C_australica_Contig_3595_1_1) or (C_australica_Contig_1874_1_3) or (C_australica_Contig_465_11_2).